Organism: Thioalkalivibrio nitratireducens DSM 14787, genome GCF_000321415.2 (Gammaproteobacteria); 10 of 11 orthologous groups of one pathway present.

- IlvA, Threonine deaminase (COG1171; EC 4.3.1.19): TVNIR_RS04830 (WP_043740226.1, 504 aa)
- IlvB, Acetolactate synthase large subunit (COG0028; EC 2.2.1.6): TVNIR_RS04665 (WP_015257831.1, 560 aa), TVNIR_RS15260 (WP_043739816.1, 572 aa)
- IlvH, Acetolactate synthase small subunit (COG0440; EC 2.2.1.6): TVNIR_RS15255 (WP_015259967.1, 164 aa)
- IlvC, Ketol-acid reductoisomerase (COG0059; EC 1.1.1.86): TVNIR_RS15250 (WP_043739815.1, 338 aa)
- IlvD, Dihydroxyacid dehydratase (COG0129; EC 4.2.1.9): TVNIR_RS02110 (WP_015257316.1, 622 aa), TVNIR_RS14505 (WP_015259817.1, 559 aa)
- LeuA, Isopropylmalate synthase (COG0119; EC 2.3.3.13): TVNIR_RS05635 (WP_015258021.1, 567 aa), TVNIR_RS15235 (WP_015259964.1, 513 aa)
- LeuC, 3-isopropylmalate dehydratase large subunit (COG0065; EC 4.2.1.33): TVNIR_RS05640 (WP_015258022.1, 469 aa)
- LeuD, 3-isopropylmalate dehydratase small subunit (COG0066; EC 4.2.1.33): TVNIR_RS05645 (WP_015258023.1, 213 aa)
- IlvE, Branched-chain amino acid aminotransferase (COG0115; EC 2.6.1.42): TVNIR_RS02315 (WP_015257360.1, 306 aa), TVNIR_RS07455 (WP_015258381.1, 273 aa), TVNIR_RS10325 (WP_015258978.1, 289 aa)
- AspB, Alanine aminotransferase (COG0436; EC 2.6.1.2): TVNIR_RS04100 (WP_015257713.1, 386 aa), TVNIR_RS07575 (WP_015258406.1, 395 aa), TVNIR_RS13930 (WP_015259698.1, 410 aa)
Not found in this genome: TyrB (COG1448)

Pathway or system: Isoleucine, leucine, valine biosynthesis.
